EMBL GEMs Kocuria flava HO 9041: Transport, Inner Membrane
Organism: Kocuria flava HO 9041
127 reactions and 53 genes.
The model file names no subsystems; reactions are grouped by the subsystem or pathway that their identifiers have in BiGG, VMH, KEGG or MetaCyc, so a group may be only a fragment of its pathway.

1. 1,2 diacylglycerol transport via flipping (periplasm to cytoplasm, n-C12:0) (12DGR120tipp)
   1,2-Diacyl-sn-glycerol (didodecanoyl, n-C12:0) [periplasm] => 1,2-Diacyl-sn-glycerol (didodecanoyl, n-C12:0) [cytosol]

2. 1,2 diacylglycerol transport via flipping (periplasm to cytoplasm, n-C14:0) (12DGR140tipp)
   1,2-Diacyl-sn-glycerol (ditetradecanoyl, n-C14:0) [periplasm] => 1,2-Diacyl-sn-glycerol (ditetradecanoyl, n-C14:0) [cytosol]

3. 1,2 diacylglycerol transport via flipping (periplasm to cytoplasm, n-C14:1) (12DGR141tipp)
   1,2-Diacyl-sn-glycerol (ditetradec-7-enoyl, n-C14:1) [periplasm] => 1,2-Diacyl-sn-glycerol (ditetradec-7-enoyl, n-C14:1) [cytosol]

4. 1,2 diacylglycerol transport via flipping (periplasm to cytoplasm, n-C16:0) (12DGR160tipp)
   1,2-Diacyl-sn-glycerol (dihexadecanoyl, n-C16:0) [periplasm] => 1,2-Diacyl-sn-glycerol (dihexadecanoyl, n-C16:0) [cytosol]

5. 1,2 diacylglycerol transport via flipping (periplasm to cytoplasm, n-C16:1) (12DGR161tipp)
   1,2-Diacyl-sn-glycerol (dihexadec-9-enoyl, n-C16:1) [periplasm] => 1,2-Diacyl-sn-glycerol (dihexadec-9-enoyl, n-C16:1) [cytosol]

6. 1,2 diacylglycerol transport via flipping (periplasm to cytoplasm, n-C18:0) (12DGR180tipp)
   1,2-Diacyl-sn-glycerol (dioctadecanoyl, n-C18:0) [periplasm] => 1,2-Diacyl-sn-glycerol (dioctadecanoyl, n-C18:0) [cytosol]

7. 1,2 diacylglycerol transport via flipping (periplasm to cytoplasm, n-C18:1) (12DGR181tipp)
   1,2-Diacyl-sn-glycerol (dioctadec-11-enoyl, n-C18:1) [periplasm] => 1,2-Diacyl-sn-glycerol (dioctadec-11-enoyl, n-C18:1) [cytosol]

8. 2-Acyl-sn-glycero-3-phosphoethanolamine (n-C12:0) transporter via facilitated diffusion (periplasm) (2AGPE120tipp)
   2-Acyl-sn-glycero-3-phosphoethanolamine (n-C12:0) [periplasm] => 2-Acyl-sn-glycero-3-phosphoethanolamine (n-C12:0) [cytosol]

9. 2-Acyl-sn-glycero-3-phosphoethanolamine (n-C14:0) transporter via facilitated diffusion (periplasm) (2AGPE140tipp)
   2-Acyl-sn-glycero-3-phosphoethanolamine (n-C14:0) [periplasm] => 2-Acyl-sn-glycero-3-phosphoethanolamine (n-C14:0) [cytosol]

10. 2-Acyl-sn-glycero-3-phosphoethanolamine (n-C14:1) transporter via facilitated diffusion (periplasm) (2AGPE141tipp)
   2-Acyl-sn-glycero-3-phosphoethanolamine (n-C14:1) [periplasm] => 2-Acyl-sn-glycero-3-phosphoethanolamine (n-C14:1) [cytosol]

11. 2-Acyl-sn-glycero-3-phosphoethanolamine (n-C16:0) transporter via facilitated diffusion (periplasm) (2AGPE160tipp)
   2-Acyl-sn-glycero-3-phosphoethanolamine (n-C16:0) [periplasm] => 2-Acyl-sn-glycero-3-phosphoethanolamine (n-C16:0) [cytosol]

12. 2-Acyl-sn-glycero-3-phosphoethanolamine (n-C16:1) transporter via facilitated diffusion (periplasm) (2AGPE161tipp)
   2-Acyl-sn-glycero-3-phosphoethanolamine (n-C16:1) [periplasm] => 2-Acyl-sn-glycero-3-phosphoethanolamine (n-C16:1) [cytosol]

13. 2-Acyl-sn-glycero-3-phosphoethanolamine (n-C18:0) transporter via facilitated diffusion (periplasm) (2AGPE180tipp)
   2-Acyl-sn-glycero-3-phosphoethanolamine (n-C18:0) [periplasm] => 2-Acyl-sn-glycero-3-phosphoethanolamine (n-C18:0) [cytosol]

14. 2-Acyl-sn-glycero-3-phosphoethanolamine (n-C18:1) transporter via facilitated diffusion (periplasm) (2AGPE181tipp)
   2-Acyl-sn-glycero-3-phosphoethanolamine (n-C18:1) [periplasm] => 2-Acyl-sn-glycero-3-phosphoethanolamine (n-C18:1) [cytosol]

15. 2-Acyl-sn-glycero-3-phosphoglycerol (n-C12:0) transporter via facilitated diffusion (periplasm) (2AGPG120tipp)
   2-Acyl-sn-glycero-3-phosphoglycerol (n-C12:0) [periplasm] => 2-Acyl-sn-glycero-3-phosphoglycerol (n-C12:0) [cytosol]

16. 2-Acyl-sn-glycero-3-phosphoglycerol (n-C14:0) transporter via facilitated diffusion (periplasm) (2AGPG140tipp)
   2-Acyl-sn-glycero-3-phosphoglycerol (n-C14:0) [periplasm] => 2-Acyl-sn-glycero-3-phosphoglycerol (n-C14:0) [cytosol]

17. 2-Acyl-sn-glycero-3-phosphoglycerol (n-C14:1) transporter via facilitated diffusion (periplasm) (2AGPG141tipp)
   2-Acyl-sn-glycero-3-phosphoglycerol (n-C14:1) [periplasm] => 2-Acyl-sn-glycero-3-phosphoglycerol (n-C14:1) [cytosol]

18. 2-Acyl-sn-glycero-3-phosphoglycerol (n-C16:0) transporter via facilitated diffusion (periplasm) (2AGPG160tipp)
   2-Acyl-sn-glycero-3-phosphoglycerol (n-C16:0) [periplasm] => 2-Acyl-sn-glycero-3-phosphoglycerol (n-C16:0) [cytosol]

19. 2-Acyl-sn-glycero-3-phosphoglycerol (n-C16:1) transporter via facilitated diffusion (periplasm) (2AGPG161tipp)
   2-Acyl-sn-glycero-3-phosphoglycerol (n-C16:1) [periplasm] => 2-Acyl-sn-glycero-3-phosphoglycerol (n-C16:1) [cytosol]

20. 2-Acyl-sn-glycero-3-phosphoglycerol (n-C18:0) transporter via facilitated diffusion (periplasm) (2AGPG180tipp)
   2-Acyl-sn-glycero-3-phosphoglycerol (n-C18:0) [periplasm] => 2-Acyl-sn-glycero-3-phosphoglycerol (n-C18:0) [cytosol]

21. H+/Isovalerate symport (periplasm) (3MBt2pp)
   H+ [periplasm] + 3-Methylbutanoic acid [periplasm] => H+ [cytosol] + 3-Methylbutanoic acid [cytosol]
   Genes: WP_058858461.1

22. Na+/Isovalerate symport (periplasm) (3MBt4pp)
   Sodium [periplasm] + 3-Methylbutanoic acid [periplasm] => Sodium [cytosol] + 3-Methylbutanoic acid [cytosol]
   Genes: WP_058858461.1

23. 4-hydroxybenzoaldehyde transport in via proton symport  (periplasm) (4HBALDt2pp)
   H+ [periplasm] + 4-Hydroxybenzaldehyde [periplasm] => H+ [cytosol] + 4-Hydroxybenzaldehyde [cytosol]

24. 4 hydroxyphenylacetate transport in via proton symport periplasm (4HOXPACt2pp)
   H+ [periplasm] + 4-Hydroxyphenylacetate [periplasm] => H+ [cytosol] + 4-Hydroxyphenylacetate [cytosol]
   Genes: WP_058858215.1

25. 5-Dehydro-D-gluconate transport via proton symport, reversible (periplasm) (5DGLCNt2rpp)
   5-Dehydro-D-gluconate [periplasm] + H+ [periplasm] <=> 5-Dehydro-D-gluconate [cytosol] + H+ [cytosol]
   Genes: WP_058857659.1

26. Acetate reversible transport via proton symport (periplasm) (ACt2rpp)
   Acetate [periplasm] + H+ [periplasm] <=> Acetate [cytosol] + H+ [cytosol]
   Genes: WP_058858461.1

27. Na+/Acetate symport (periplasm) (ACt4pp)
   Acetate [periplasm] + Sodium [periplasm] <=> Acetate [cytosol] + Sodium [cytosol]
   Genes: WP_058858461.1

28. Adenine transport via proton symport (reversible) (periplasm) (ADEt2rpp)
   Adenine [periplasm] + H+ [periplasm] <=> Adenine [cytosol] + H+ [cytosol]
   Genes: WP_058857360.1

29. D-alanyl-D-alanine (DalaDala) transport via ABC system (periplasm) (ALAALAabcpp)
   ATP [cytosol] + H2O [cytosol] + D-Alanyl-D-alanine [periplasm] => ADP [cytosol] + D-Alanyl-D-alanine [cytosol] + H+ [cytosol] + Phosphate [cytosol]
   Genes: WP_058857847.1 and WP_058857848.1 and WP_058857997.1 and WP_058859749.1 and WP_083529440.1

30. Allantoin transport in via proton symport (periplasm) (ALLTNt2rpp)
   Allantoin [periplasm] + H+ [periplasm] <=> Allantoin [cytosol] + H+ [cytosol]
   Genes: WP_058857704.1

31. L-arginine transport out via proton antiport (cytoplasm to periplasm) (ARGt3pp)
   L-Arginine [cytosol] + H+ [periplasm] => H+ [cytosol] + L-Arginine [periplasm]
   Genes: WP_058859061.1

32. Arsenite transporter via sodium antiport (periplasm) (ASO3t4pp)
   Arsenite [cytosol] + Sodium [periplasm] => Sodium [cytosol] + Arsenite [periplasm]
   Genes: WP_058857554.1

33. L-aspartate transport in via proton symport (periplasm) (ASPt2pp)
   L-Aspartate [periplasm] + H+ [periplasm] => L-Aspartate [cytosol] + H+ [cytosol]
   Genes: WP_058858413.1

34. Butyrate transport via proton symport, reversible (periplasm) (BUTt2rpp)
   Butyrate (n-C4:0) [periplasm] + H+ [periplasm] <=> Butyrate (n-C4:0) [cytosol] + H+ [cytosol]
   Genes: WP_058858461.1

35. Butyrate transport via sodium symport (periplasm) (BUTt4pp)
   Butyrate (n-C4:0) [periplasm] + Sodium [periplasm] => Butyrate (n-C4:0) [cytosol] + Sodium [cytosol]
   Genes: WP_058858461.1

36. Benzaldehyde transport in via proton symport (periplasm) (BZALt2pp)
   H+ [periplasm] + Benzaldehyde [periplasm] => H+ [cytosol] + Benzaldehyde [cytosol]

37. Benzoate transport in via proton symport (periplasm) (BZt1pp)
   H+ [periplasm] + Benzoate [periplasm] => H+ [cytosol] + Benzoate [cytosol]
   Genes: WP_058857437.1

38. L-Cysteinylglycine (Cys-Gly) transport via ABC system (periplasm) (CGLYabcpp)
   ATP [cytosol] + H2O [cytosol] + Cys-Gly [periplasm] => ADP [cytosol] + Cys-Gly [cytosol] + H+ [cytosol] + Phosphate [cytosol]
   Genes: WP_058857847.1 and WP_058857848.1 and WP_058857997.1 and WP_058859749.1 and WP_083529440.1

39. Choline transport via proton symport (periplasm) (CHLt2pp)
   Choline [periplasm] + H+ [periplasm] => Choline [cytosol] + H+ [cytosol]
   Genes: WP_058857709.1 or WP_058858645.1

40. Citrate transport via succinate antiport (periplasm) (CITt7pp)
   Succinate [cytosol] + Citrate [periplasm] => Citrate [cytosol] + Succinate [periplasm]
   Genes: WP_058858753.1

41. D-carnitine outward transport (H+ antiport) (CRNDt2rpp)
   D-Carnitine [periplasm] + H+ [periplasm] <=> D-Carnitine [cytosol] + H+ [cytosol]
   Genes: WP_058859649.1

42. L-carnitine outward transport (H+ antiport) (CRNt2rpp)
   L-Carnitine [periplasm] + H+ [periplasm] <=> L-Carnitine [cytosol] + H+ [cytosol]
   Genes: WP_058859649.1

43. Crotonobetaine transport via ABC system (periplasm) (CTBTabcpp)
   ATP [cytosol] + H2O [cytosol] + Crotonobetaine [periplasm] => ADP [cytosol] + Crotonobetaine [cytosol] + H+ [cytosol] + Phosphate [cytosol]

44. Cronobetaine outward transport (H+ antiport) (CTBTt2rpp)
   Crotonobetaine [periplasm] + H+ [periplasm] <=> Crotonobetaine [cytosol] + H+ [cytosol]
   Genes: WP_058859649.1

45. L-cysteine uptake via ABC system (periplasm) (CYSabcpp), EC 3.6.3.21
   ATP [cytosol] + H2O [cytosol] + L-Cysteine [periplasm] => ADP [cytosol] + L-Cysteine [cytosol] + H+ [cytosol] + Phosphate [cytosol]
   Genes: WP_058857403.1 and WP_058859256.1 and WP_058859430.1

46. D-arabinose transport via proton antiport (periplasm) (DARBt3ipp)
   H+ [periplasm] + D Arabinose [cytosol] => H+ [cytosol] + D Arabinose [periplasm]
   Genes: WP_058859000.1 or WP_083529391.1

47. D-lactate transport via proton symport (periplasm) (D_LACt2pp)
   H+ [periplasm] + D-Lactate [periplasm] <=> H+ [cytosol] + D-Lactate [cytosol]
   Genes: WP_058858812.1 or WP_058859512.1

48. Fatty-acid--CoA ligase (isobutanoate transport via vectoral Co-A coupling) (FACOAL40It2pp)
   ATP [cytosol] + CoA [cytosol] + H+ [periplasm] + Isobutyrate [periplasm] => AMP [cytosol] + H+ [cytosol] + Diphosphate [cytosol] + Isobutyryl-CoA [cytosol]
   Genes: WP_058857587.1

49. Fatty-acid--CoA ligase (butanoate transport via vectoral Co-A coupling) (FACOAL40t2pp)
   ATP [cytosol] + CoA [cytosol] + Butyrate (n-C4:0) [periplasm] + H+ [periplasm] => AMP [cytosol] + Butanoyl-CoA [cytosol] + H+ [cytosol] + Diphosphate [cytosol]
   Genes: WP_058857587.1

50. Fatty-acid--CoA ligase (isovalerate transport via vectoral Co-A coupling) (FACOAL50It2pp)
   ATP [cytosol] + CoA [cytosol] + H+ [periplasm] + 3-Methylbutanoic acid [periplasm] => AMP [cytosol] + H+ [cytosol] + Diphosphate [cytosol] + Isovaleryl-CoA [cytosol]
   Genes: WP_058857587.1

51. Iron (II) transport via ABC system (GTP) (periplasm) (FE2Gabcpp)
   GTP [cytosol] + H2O [cytosol] + Fe2+ [periplasm] => Fe2+ [cytosol] + GDP [cytosol] + H+ [cytosol] + Phosphate [cytosol]
   Genes: WP_058859032.1

52. Iron (III) transport via ABC system (GTP) (periplasm) (FE3Gabcpp)
   GTP [cytosol] + H2O [cytosol] + Fe3+ [periplasm] => Fe3+ [cytosol] + GDP [cytosol] + H+ [cytosol] + Phosphate [cytosol]
   Genes: WP_058859032.1

53. Enterochelin transport (secretion) (FEENTERtpp)
   Enterochelin [cytosol] + H+ [periplasm] => H+ [cytosol] + Enterochelin [periplasm]

54. Formamide transport (FOAMtrpp)
   Formamide [cytosol] <=> Formamide [periplasm]

55. D-gluconate transport via proton symport, reversible (periplasm) (GLCNt2rpp)
   D-Gluconate [periplasm] + H+ [periplasm] <=> D-Gluconate [cytosol] + H+ [cytosol]
   Genes: WP_058857659.1 or WP_083529544.1

56. D-glucose transport in via proton symport (periplasm) (GLCt2pp)
   D-Glucose [periplasm] + H+ [periplasm] => D-Glucose [cytosol] + H+ [cytosol]
   Genes: WP_058857557.1

57. D-glucuronate transport via proton symport, reversible (periplasm) (GLCURt2rpp)
   D-Glucuronate [periplasm] + H+ [periplasm] <=> D-Glucuronate [cytosol] + H+ [cytosol]
   Genes: WP_058860021.1

58. L-glutamate transport via proton symport, reversible (periplasm) (GLUt2rpp)
   L-Glutamate [periplasm] + H+ [periplasm] <=> L-Glutamate [cytosol] + H+ [cytosol]
   Genes: WP_058858413.1

59. 4-aminobutyrate/glutamate antiport (periplasm) (GLUABUTt7pp)
   4-Aminobutanoate [cytosol] + L-Glutamate [periplasm] <=> L-Glutamate [cytosol] + 4-Aminobutanoate [periplasm]

60. 4-aminobutyrate transport in via proton symport (periplasm) (ABUTt2pp)
   4-Aminobutanoate [periplasm] + H+ [periplasm] => 4-Aminobutanoate [cytosol] + H+ [cytosol]
   Genes: WP_083529130.1

61. Glycine betaine transport via proton symport (periplasm) (GLYBt2pp)
   Glycine betaine [periplasm] + H+ [periplasm] => Glycine betaine [cytosol] + H+ [cytosol]
   Genes: WP_058859649.1

62. Glycolate transport via proton symport, reversible (periplasm) (GLYCLTt2rpp)
   Glycolate [periplasm] + H+ [periplasm] <=> Glycolate [cytosol] + H+ [cytosol]
   Genes: WP_058858812.1 or WP_058859512.1

63. Glycolate transport via sodium symport (periplasm) (GLYCLTt4pp)
   Glycolate [periplasm] + Sodium [periplasm] => Glycolate [cytosol] + Sodium [cytosol]
   Genes: WP_058858461.1

64. Glycerol transport via channel (periplasm) (GLYCtpp)
   Glycerol [cytosol] <=> Glycerol [periplasm]
   Genes: none (spontaneous)

65. H2O transport via diffusion (periplasm) (H2Otpp)
   H2O [periplasm] <=> H2O [cytosol]
   Genes: none (spontaneous)

66. Hexanoate transport via proton symport, reversible (periplasm) (HEXt2rpp)
   H+ [periplasm] + Hexanoate (n-C6:0) [periplasm] <=> H+ [cytosol] + Hexanoate (n-C6:0) [cytosol]

67. L-idonate transport via proton symport, reversible (periplasm) (IDONt2rpp), EC 3.6.3
   H+ [periplasm] + L-Idonate [periplasm] <=> H+ [cytosol] + L-Idonate [cytosol]
   Genes: WP_058857659.1

68. Lactose transport via proton aniport (periplasm) (LCTSt3ipp)
   Lactose [cytosol] + H+ [periplasm] => H+ [cytosol] + Lactose [periplasm]
   Genes: WP_058857487.1 or WP_058859000.1

69. L-lactate reversible transport via proton symport (periplasm) (L_LACt2rpp)
   H+ [periplasm] + L-Lactate [periplasm] <=> H+ [cytosol] + L-Lactate [cytosol]
   Genes: WP_058858812.1 or WP_058859512.1

70. Mannitol transport via PEP:Pyr PTS (periplasm) (MNLptspp)
   Phosphoenolpyruvate [cytosol] + D-Mannitol [periplasm] => D-Mannitol 1-phosphate [cytosol] + Pyruvate [cytosol]
   Genes: WP_058858174.1 and WP_058859335.1

71. Pyruvate reversible transport via proton symport (periplasm) (PYRt2rpp)
   H+ [periplasm] + Pyruvate [periplasm] <=> H+ [cytosol] + Pyruvate [cytosol]
   Genes: WP_058858461.1

72. Manganese (Mn+2) transport in via proton symport (periplasm) (MNt2pp)
   H+ [periplasm] + Mn2+ [periplasm] => H+ [cytosol] + Mn2+ [cytosol]
   Genes: WP_083529238.1

73. XYLtpp (M_XYLtpp)
   M-Xylene [periplasm] <=> M-Xylene [cytosol]

74. Phosphatidate transport via ABC system (n-C12:0, periplasm) (PA120abcpp)
   ATP [cytosol] + H2O [cytosol] + 1,2-didodecanoyl-sn-glycerol 3-phosphate [cytosol] => ADP [cytosol] + H+ [cytosol] + Phosphate [cytosol] + 1,2-didodecanoyl-sn-glycerol 3-phosphate [periplasm]
   Genes: WP_058858168.1

75. Phosphatidate transport via ABC system (n-C14:0, periplasm) (PA140abcpp)
   ATP [cytosol] + H2O [cytosol] + 1,2-ditetradecanoyl-sn-glycerol 3-phosphate [cytosol] => ADP [cytosol] + H+ [cytosol] + Phosphate [cytosol] + 1,2-ditetradecanoyl-sn-glycerol 3-phosphate [periplasm]
   Genes: WP_058858168.1

76. Phosphatidate transport via ABC system (n-C14:1, periplasm) (PA141abcpp)
   ATP [cytosol] + H2O [cytosol] + 1,2-ditetradec-7-enoyl-sn-glycerol 3-phosphate [cytosol] => ADP [cytosol] + H+ [cytosol] + Phosphate [cytosol] + 1,2-ditetradec-7-enoyl-sn-glycerol 3-phosphate [periplasm]
   Genes: WP_058858168.1

77. Phosphatidate transport via ABC system (n-C16:0, periplasm) (PA160abcpp)
   ATP [cytosol] + H2O [cytosol] + 1,2-dihexadecanoyl-sn-glycerol 3-phosphate [cytosol] => ADP [cytosol] + H+ [cytosol] + Phosphate [cytosol] + 1,2-dihexadecanoyl-sn-glycerol 3-phosphate [periplasm]
   Genes: WP_058858168.1

78. Phosphatidate transport via ABC system (n-C16:1, periplasm) (PA161abcpp)
   ATP [cytosol] + H2O [cytosol] + 1,2-dihexadec-9-enoyl-sn-glycerol 3-phosphate [cytosol] => ADP [cytosol] + H+ [cytosol] + Phosphate [cytosol] + 1,2-dihexadec-9-enoyl-sn-glycerol 3-phosphate [periplasm]
   Genes: WP_058858168.1

79. Phosphatidate transport via ABC system (n-C18:0, periplasm) (PA180abcpp)
   ATP [cytosol] + H2O [cytosol] + 1,2-dioctadecanoyl-sn-glycerol 3-phosphate [cytosol] => ADP [cytosol] + H+ [cytosol] + Phosphate [cytosol] + 1,2-dioctadecanoyl-sn-glycerol 3-phosphate [periplasm]
   Genes: WP_058858168.1

80. Phosphatidate transport via ABC system (n-C18:1, periplasm) (PA181abcpp)
   ATP [cytosol] + H2O [cytosol] + 1,2-dioctadec-11-enoyl-sn-glycerol 3-phosphate [cytosol] => ADP [cytosol] + H+ [cytosol] + Phosphate [cytosol] + 1,2-dioctadec-11-enoyl-sn-glycerol 3-phosphate [periplasm]
   Genes: WP_058858168.1

81. Phenylacetic acid transport via sodium symport MSF (PACt3)
   Sodium [periplasm] + Phenylacetic acid [periplasm] <=> Sodium [cytosol] + Phenylacetic acid [cytosol]
   Genes: WP_058858461.1

82. Phosphatidylethanolamine transport via ABC system (n-C12:0, periplasm) (PE120abcpp)
   ATP [cytosol] + H2O [cytosol] + Phosphatidylethanolamine (didodecanoyl, n-C12:0) [cytosol] => ADP [cytosol] + H+ [cytosol] + Phosphate [cytosol] + Phosphatidylethanolamine (didodecanoyl, n-C12:0) [periplasm]
   Genes: WP_058858168.1 or WP_058858169.1

83. Phosphatidylethanolamine transport via ABC system (n-C14:0, periplasm) (PE140abcpp)
   ATP [cytosol] + H2O [cytosol] + Phosphatidylethanolamine (ditetradecanoyl, n-C14:0) [cytosol] => ADP [cytosol] + H+ [cytosol] + Phosphate [cytosol] + Phosphatidylethanolamine (ditetradecanoyl, n-C14:0) [periplasm]
   Genes: WP_058858168.1

84. Phosphatidylethanolamine transport via ABC system (n-C14:1, periplasm) (PE141abcpp)
   ATP [cytosol] + H2O [cytosol] + Phosphatidylethanolamine (ditetradec-7-enoyl, n-C14:1) [cytosol] => ADP [cytosol] + H+ [cytosol] + Phosphate [cytosol] + Phosphatidylethanolamine (ditetradec-7-enoyl, n-C14:1) [periplasm]
   Genes: WP_058858168.1

85. Phosphatidylethanolamine transport via ABC system (n-C16:0, periplasm) (PE160abcpp)
   ATP [cytosol] + H2O [cytosol] + Phosphatidylethanolamine (dihexadecanoyl, n-C16:0) [cytosol] => ADP [cytosol] + H+ [cytosol] + Phosphate [cytosol] + Phosphatidylethanolamine (dihexadecanoyl, n-C16:0) [periplasm]
   Genes: WP_058858168.1 or WP_058858169.1

86. Phosphatidylethanolamine transport via ABC system (n-C16:1, periplasm) (PE161abcpp)
   ATP [cytosol] + H2O [cytosol] + Phosphatidylethanolamine (dihexadec-9enoyl, n-C16:1) [cytosol] => ADP [cytosol] + H+ [cytosol] + Phosphate [cytosol] + Phosphatidylethanolamine (dihexadec-9enoyl, n-C16:1) [periplasm]
   Genes: WP_058858168.1 or WP_058858169.1

87. Phosphatidylethanolamine transport via ABC system (n-C18:0, periplasm) (PE180abcpp)
   ATP [cytosol] + H2O [cytosol] + Phosphatidylethanolamine (dioctadecanoyl, n-C18:0) [cytosol] => ADP [cytosol] + H+ [cytosol] + Phosphate [cytosol] + Phosphatidylethanolamine (dioctadecanoyl, n-C18:0) [periplasm]
   Genes: WP_058858168.1 or WP_058858169.1

88. Phosphatidylethanolamine transport via ABC system (n-C18:1, periplasm) (PE181abcpp)
   ATP [cytosol] + H2O [cytosol] + Phosphatidylethanolamine (dioctadec-11-enoyl, n-C18:1) [cytosol] => ADP [cytosol] + H+ [cytosol] + Phosphate [cytosol] + Phosphatidylethanolamine (dioctadec-11-enoyl, n-C18:1) [periplasm]
   Genes: WP_058858168.1 or WP_058858169.1

89. Phosphatidylglycerol transport via ABC system (n-C12:0, periplasm) (PG120abcpp)
   ATP [cytosol] + H2O [cytosol] + Phosphatidylglycerol (didodecanoyl, n-C12:0) [cytosol] => ADP [cytosol] + H+ [cytosol] + Phosphate [cytosol] + Phosphatidylglycerol (didodecanoyl, n-C12:0) [periplasm]
   Genes: WP_058858168.1

90. Phosphatidylglycerol transport via ABC system (n-C14:0, periplasm) (PG140abcpp)
   ATP [cytosol] + H2O [cytosol] + Phosphatidylglycerol (ditetradecanoyl, n-C14:0) [cytosol] => ADP [cytosol] + H+ [cytosol] + Phosphate [cytosol] + Phosphatidylglycerol (ditetradecanoyl, n-C14:0) [periplasm]
   Genes: WP_058858168.1

91. Phosphatidylglycerol transport via ABC system (n-C14:1, periplasm) (PG141abcpp)
   ATP [cytosol] + H2O [cytosol] + Phosphatidylglycerol (ditetradec-7-enoyl, n-C14:1) [cytosol] => ADP [cytosol] + H+ [cytosol] + Phosphate [cytosol] + Phosphatidylglycerol (ditetradec-7-enoyl, n-C14:1) [periplasm]
   Genes: WP_058858168.1

92. Phosphatidylglycerol transport via ABC system (n-C16:0, periplasm) (PG160abcpp)
   ATP [cytosol] + H2O [cytosol] + Phosphatidylglycerol (dihexadecanoyl, n-C16:0) [cytosol] => ADP [cytosol] + H+ [cytosol] + Phosphate [cytosol] + Phosphatidylglycerol (dihexadecanoyl, n-C16:0) [periplasm]
   Genes: WP_058858168.1

93. Phosphatidylglycerol transport via ABC system (n-C16:1, periplasm) (PG161abcpp)
   ATP [cytosol] + H2O [cytosol] + Phosphatidylglycerol (dihexadec-9-enoyl, n-C16:1) [cytosol] => ADP [cytosol] + H+ [cytosol] + Phosphate [cytosol] + Phosphatidylglycerol (dihexadec-9-enoyl, n-C16:1) [periplasm]
   Genes: WP_058858168.1

94. Phosphatidylglycerol transport via ABC system (n-C18:0, periplasm) (PG180abcpp)
   ATP [cytosol] + H2O [cytosol] + Phosphatidylglycerol (dioctadecanoyl, n-C18:0) [cytosol] => ADP [cytosol] + H+ [cytosol] + Phosphate [cytosol] + Phosphatidylglycerol (dioctadecanoyl, n-C18:0) [periplasm]
   Genes: WP_058858168.1

95. Phosphatidylglycerol transport via ABC system (n-C18:1, periplasm) (PG181abcpp)
   ATP [cytosol] + H2O [cytosol] + Phosphatidylglycerol (dioctadec-11-enoyl, n-C18:1) [cytosol] => ADP [cytosol] + H+ [cytosol] + Phosphate [cytosol] + Phosphatidylglycerol (dioctadec-11-enoyl, n-C18:1) [periplasm]
   Genes: WP_058858168.1

96. Phosphatidylglycerophosphate transport via ABC system (n-C12:0, periplasm) (PGP120abcpp)
   ATP [cytosol] + H2O [cytosol] + Phosphatidylglycerophosphate (didodecanoyl, n-C12:0) [cytosol] => ADP [cytosol] + H+ [cytosol] + Phosphate [cytosol] + Phosphatidylglycerophosphate (didodecanoyl, n-C12:0) [periplasm]
   Genes: WP_058858168.1 or WP_058858169.1

97. Phosphatidylglycerophosphate transport via ABC system (n-C14:0, periplasm) (PGP140abcpp)
   ATP [cytosol] + H2O [cytosol] + Phosphatidylglycerophosphate (ditetradecanoyl, n-C14:0) [cytosol] => ADP [cytosol] + H+ [cytosol] + Phosphate [cytosol] + Phosphatidylglycerophosphate (ditetradecanoyl, n-C14:0) [periplasm]
   Genes: WP_058858168.1

98. Phosphatidylglycerophosphate transport via ABC system (n-C14:1, periplasm) (PGP141abcpp)
   ATP [cytosol] + H2O [cytosol] + Phosphatidylglycerophosphate (ditetradec-7-enoyl, n-C14:1) [cytosol] => ADP [cytosol] + H+ [cytosol] + Phosphate [cytosol] + Phosphatidylglycerophosphate (ditetradec-7-enoyl, n-C14:1) [periplasm]
   Genes: WP_058858168.1

99. Phosphatidylglycerophosphate transport via ABC system (n-C16:0, periplasm) (PGP160abcpp)
   ATP [cytosol] + H2O [cytosol] + Phosphatidylglycerophosphate (dihexadecanoyl, n-C16:0) [cytosol] => ADP [cytosol] + H+ [cytosol] + Phosphate [cytosol] + Phosphatidylglycerophosphate (dihexadecanoyl, n-C16:0) [periplasm]
   Genes: WP_058858168.1 or WP_058858169.1

100. Phosphatidylglycerophosphate transport via ABC system (n-C16:1, periplasm) (PGP161abcpp)
   ATP [cytosol] + H2O [cytosol] + Phosphatidylglycerophosphate (dihexadec-9-enoyl, n-C16:1) [cytosol] => ADP [cytosol] + H+ [cytosol] + Phosphate [cytosol] + Phosphatidylglycerophosphate (dihexadec-9-enoyl, n-C16:1) [periplasm]
   Genes: WP_058858168.1 or WP_058858169.1

101. Phosphatidylglycerophosphate transport via ABC system (n-C18:0, periplasm) (PGP180abcpp)
   ATP [cytosol] + H2O [cytosol] + Phosphatidylglycerophosphate (dioctadecanoyl, n-C18:0) [cytosol] => ADP [cytosol] + H+ [cytosol] + Phosphate [cytosol] + Phosphatidylglycerophosphate (dioctadecanoyl, n-C18:0) [periplasm]
   Genes: WP_058858168.1 or WP_058858169.1

102. Phosphatidylglycerophosphate transport via ABC system (n-C18:1, periplasm) (PGP181abcpp)
   ATP [cytosol] + H2O [cytosol] + Phosphatidylglycerophosphate (dioctadec-11-enoyl, n-C18:1) [cytosol] => ADP [cytosol] + H+ [cytosol] + Phosphate [cytosol] + Phosphatidylglycerophosphate (dioctadec-11-enoyl, n-C18:1) [periplasm]
   Genes: WP_058858168.1 or WP_058858169.1

103. Protoheme transport via ABC system (periplasm) (PHEMEabcpp), EC 3.6.3.41
   ATP [cytosol] + H2O [cytosol] + Protoheme [cytosol] => ADP [cytosol] + H+ [cytosol] + Phosphate [cytosol] + Protoheme [periplasm]

104. H+/Propionate symporter (periplasm) (PPAt2pp)
   H+ [periplasm] + Propionate (n-C3:0) [periplasm] => H+ [cytosol] + Propionate (n-C3:0) [cytosol]
   Genes: WP_058858461.1

105. Na+/Propionate symporter (periplasm) (PPAt4pp)
   Sodium [periplasm] + Propionate (n-C3:0) [periplasm] => Sodium [cytosol] + Propionate (n-C3:0) [cytosol]
   Genes: WP_058858461.1

106. L-Prolinylglycine (Pro-Gly) transport via ABC system (periplasm) (PROGLYabcpp)
   ATP [cytosol] + H2O [cytosol] + L-Prolinylglycine [periplasm] => ADP [cytosol] + H+ [cytosol] + Phosphate [cytosol] + L-Prolinylglycine [cytosol]
   Genes: WP_058857847.1 and WP_058857848.1 and WP_058857997.1 and WP_058859749.1 and WP_083529440.1

107. L-proline reversible transport via proton symport (periplasm) (PROt2rpp)
   H+ [periplasm] + L-Proline [periplasm] <=> H+ [cytosol] + L-Proline [cytosol]
   Genes: WP_058859649.1

108. Pyruvate transport via sodium symport (PYRt4pp)
   Sodium [periplasm] + Pyruvate [periplasm] => Sodium [cytosol] + Pyruvate [cytosol]
   Genes: WP_058858461.1

109. D-ribose transport via ABC system (periplasm) (RIBabcpp), EC 3.6.3.17
   ATP [cytosol] + H2O [cytosol] + D-Ribose [periplasm] => ADP [cytosol] + H+ [cytosol] + Phosphate [cytosol] + D-Ribose [cytosol]
   Genes: WP_083529580.1

110. L-serine reversible transport via proton symport (periplasm) (SERt2rpp)
   H+ [periplasm] + L-Serine [periplasm] <=> H+ [cytosol] + L-Serine [cytosol]
   Genes: WP_058857364.1

111. L-serine via sodium symport (periplasm) (SERt4pp)
   Sodium [periplasm] + L-Serine [periplasm] => Sodium [cytosol] + L-Serine [cytosol]
   Genes: WP_058858521.1

112. Shikimate transport in via proton symport (periplasm) (SKMt2pp)
   H+ [periplasm] + Shikimate [periplasm] => H+ [cytosol] + Shikimate [cytosol]
   Genes: WP_058857191.1 or WP_058857469.1

113. Spermidine transport out via proton antiport (periplasm) (SPMDt3pp)
   Spermidine [cytosol] + H+ [periplasm] => H+ [cytosol] + Spermidine [periplasm]
   Genes: WP_058857707.1 and WP_058858318.1

114. Uracil transport in via proton symport (periplasm) (URAt2pp)
   H+ [periplasm] + Uracil [periplasm] => H+ [cytosol] + Uracil [cytosol]
   Genes: WP_058858068.1

115. Vanillinproton symport transport (VNLNpp)
   H+ [periplasm] + Vanillin [periplasm] <=> H+ [cytosol] + Vanillin [cytosol]
   Genes: WP_058857899.1

116. L-arabinose transport via proton symport (periplasm) (ARBt2rpp)
   L-Arabinose [periplasm] + H+ [periplasm] <=> L-Arabinose [cytosol] + H+ [cytosol]

117. L-arabinose transport via proton antiport (periplasm) (ARBt3ipp)
   L-Arabinose [cytosol] + H+ [periplasm] => H+ [cytosol] + L-Arabinose [periplasm]
   Genes: WP_058857487.1 or WP_058859000.1

118. Arsenate reversible transport via symport (periplasm) (ASO4rt2rpp)
   H+ [periplasm] + Arsenate [periplasm] <=> Arsenate [cytosol] + H+ [cytosol]
   Genes: WP_058858113.1

119. Arsenate transporter via sodium antiport (periplasm) (ASO4t4pp)
   Arsenate [cytosol] + Sodium [periplasm] => Sodium [cytosol] + Arsenate [periplasm]
   Genes: WP_058857554.1

120. Glutathione export via ABC system (cytoplasm to periplasm) (GTHRDabc2pp)
   ATP [cytosol] + Reduced glutathione [cytosol] + H2O [cytosol] => ADP [cytosol] + H+ [cytosol] + Phosphate [cytosol] + Reduced glutathione [periplasm]

121. Reduced glutathione via ABC system (periplasm) (GTHRDabcpp)
   ATP [cytosol] + H2O [cytosol] + Reduced glutathione [periplasm] => ADP [cytosol] + Reduced glutathione [cytosol] + H+ [cytosol] + Phosphate [cytosol]
   Genes: WP_058857846.1 and WP_058857995.1 and WP_058857998.1 and WP_058859749.1

122. L-lysine transport in via proton symport (periplasm) (LYSt2pp)
   H+ [periplasm] + L-Lysine [periplasm] => H+ [cytosol] + L-Lysine [cytosol]
   Genes: WP_058857461.1

123. L-lysine transport out via proton antiport (cytoplasm to periplasm) (LYSt3pp)
   L-Lysine [cytosol] + H+ [periplasm] => H+ [cytosol] + L-Lysine [periplasm]
   Genes: WP_058859061.1

124. Melibiose transport in via symport (periplasm) (MELIBt2pp)
   H+ [periplasm] + Melibiose [periplasm] => H+ [cytosol] + Melibiose [cytosol]

125. Melibiose transport in via antiport (periplasm) (MELIBt3ipp)
   Melibiose [cytosol] + H+ [periplasm] => H+ [cytosol] + Melibiose [periplasm]
   Genes: WP_058857487.1 or WP_058859000.1

126. L-threonine efflux transport via proton antiport (periplasm) (THRt2pp)
   L-Threonine [cytosol] + H+ [periplasm] => H+ [cytosol] + L-Threonine [periplasm]
   Genes: WP_058857414.1 or WP_058859328.1

127. L-threonine  via sodium symport (periplasm) (THRt4pp)
   Sodium [periplasm] + L-Threonine [periplasm] => Sodium [cytosol] + L-Threonine [cytosol]
   Genes: WP_058858521.1

Genes: WP_058858461.1, WP_058858215.1, WP_058857659.1, WP_083529130.1, WP_058857360.1, WP_058857847.1, WP_058857848.1, WP_058857997.1, WP_058859749.1, WP_083529440.1, WP_058857704.1, WP_058857487.1, WP_058859000.1, WP_058859061.1, WP_058857554.1, WP_058858113.1, WP_058858413.1, WP_058857437.1, WP_058857709.1, WP_058858645.1, WP_058858753.1, WP_058859649.1, WP_058857403.1, WP_058859256.1, WP_058859430.1, WP_083529391.1, WP_058858812.1, WP_058859512.1, WP_058857587.1, WP_058859032.1, WP_083529544.1, WP_058857557.1, WP_058860021.1, WP_058857846.1, WP_058857995.1, WP_058857998.1, WP_058857461.1, WP_058858174.1, WP_058859335.1, WP_083529238.1, WP_058858168.1, WP_058858169.1, WP_083529580.1, WP_058857364.1, WP_058858521.1, WP_058857191.1, WP_058857469.1, WP_058857707.1, WP_058858318.1, WP_058857414.1, WP_058859328.1, WP_058858068.1, WP_058857899.1